Hyaluronan biosynthesis in Certhia brachydactyla

Class: Glycan biosynthesis. Proteins placed by automatic annotation (unreviewed entries).

Member: hyaluronan synthase (EC 2.4.1.212). Genes: Has2 (CERBRA_R02735, A0A7L1VV35)
  [hyaluronan](n) + UDP-N-acetyl-alpha-D-glucosamine = N-acetyl-beta-D-glucosaminyl-(1->4)-[hyaluronan](n) + UDP + H(+) [RHEA:20465]
  N-acetyl-beta-D-glucosaminyl-(1->4)-[hyaluronan](n) + UDP-alpha-D-glucuronate = [hyaluronan](n+1) + UDP + H(+) [RHEA:12528]
